Organism: Beta vulgaris
Source: MapMan bin assignment (PLAZA 5.0)

Genes assigned to this bin (1):
- EL10Ac9g22138

MapMan bin: Solute transport > carrier-mediated transport > MFS superfamily > organic anion transporter (OATP)
Identifier: 24.2.2.12
Parent bin: Solute transport > carrier-mediated transport > MFS superfamily
